# 927652 targets

Organism: Arabidopsis lyrata
Source: PlantRegMap
Method: promoter motif matches that lie in conserved elements or pass the FunTFBS conservation filter

Targets with a functional binding site (FunTFBS) (18):
323081, 355983, 477750, 483391, 485058, 485380, 486728, 487252, 487253, 490463, 493456, 493457, 493981, 902963, 904276, 914578, 925891, 940379

Targets with a motif in a conserved element (42):
321348, 324745, 358659, 471134, 473747, 474670, 475920, 476933, 478975, 481889, 482083, 482433, 482579, 483191, 483509, 483760, 483788, 484323, 484553, 485399, 488867, 488969, 489780, 491077, 493464,
494518, 495139, 496854, 896490, 921816, 924991, 934567, 935564, 935565, 935633, 938143, 944315, 944334, 945626, 950617, 951288, 951543
